EMBL GEMs Microvirga guangxiensis CGMCC 1 7666: Oxidative Phosphorylation
Organism: Microvirga guangxiensis CGMCC 1 7666
14 reactions and 24 genes.
The model file names no subsystems; reactions are grouped by the subsystem or pathway that their identifiers have in BiGG, VMH, KEGG or MetaCyc, so a group may be only a fragment of its pathway.

1. Calcium transport via ABC system (CA2abc), EC 3.6.3.8
   ATP [cytosol] + H2O [cytosol] + Calcium [extracellular space] -> ADP [cytosol] + Calcium [cytosol] + H+ [cytosol] + Phosphate [cytosol]
   Genes: WP_091136559.1

2. Cytochrome oxidase bd (ubiquinol-8: 2 protons) (periplasm) (CYTBDpp)
   2 H+ [cytosol] + 0.5 O2 [cytosol] + Ubiquinol-8 [cytosol] -> H2O [cytosol] + Ubiquinone-8 [cytosol] + 2 H+ [periplasm]
   Genes: WP_091131284.1 and WP_091131288.1

3. Glycerol-3-phosphate dehydrogenase (ubiquinone-8) (G3PD5)
   Glycerol 3-phosphate + Ubiquinone-8 -> Dihydroxyacetone phosphate + Ubiquinol-8  (cytosol)
   Genes: WP_091129358.1 or WP_091137469.1

4. Glucose dehydrogenase (ubiquinone-8 as acceptor) (periplasm) (GLCDpp)
   Ubiquinone-8 [cytosol] + D-Glucose [periplasm] + H2O [periplasm] -> Ubiquinol-8 [cytosol] + D-Gluconate [periplasm] + H+ [periplasm]
   Genes: WP_091132584.1 or WP_091135189.1 or WP_091138588.1

5. NADH dehydrogenase (menaquinone-8 & 0 protons) (NADH10)
   H+ + Menaquinone 8 + Nicotinamide adenine dinucleotide - reduced -> Menaquinol 8 + Nicotinamide adenine dinucleotide  (cytosol)
   Genes: WP_091132526.1

6. NADPH Quinone Reductase (Ubiquinone-8) (NADPHQR2)
   H+ + Nicotinamide adenine dinucleotide phosphate - reduced + Ubiquinone-8 -> Nicotinamide adenine dinucleotide phosphate + Ubiquinol-8  (cytosol)
   Genes: WP_091130402.1

7. NADPH Quinone Reductase (Menaquinone-8) (NADPHQR3)
   H+ + Menaquinone 8 + Nicotinamide adenine dinucleotide phosphate - reduced -> Menaquinol 8 + Nicotinamide adenine dinucleotide phosphate  (cytosol)
   Genes: WP_091132526.1

8. NAD transhydrogenase (NADTRHD), EC 1.6.1.3
   Nicotinamide adenine dinucleotide + Nicotinamide adenine dinucleotide phosphate - reduced -> Nicotinamide adenine dinucleotide - reduced + Nicotinamide adenine dinucleotide phosphate  (cytosol)
   Genes: WP_091137494.1 and WP_091137499.1

9. QRr
   H+ + Nicotinamide adenine dinucleotide phosphate - reduced + Ubiquinone -> Nicotinamide adenine dinucleotide phosphate + Ubiquinol  (cytosol)
   Genes: WP_091137534.1

10. NAD(P) transhydrogenase (THD2), EC 1.6.1.1
   Nicotinamide adenine dinucleotide - reduced [cytosol] + Nicotinamide adenine dinucleotide phosphate [cytosol] + 2 H+ [extracellular space] -> 2 H+ [cytosol] + Nicotinamide adenine dinucleotide [cytosol] + Nicotinamide adenine dinucleotide phosphate - reduced [cytosol]
   Genes: WP_091137494.1 and WP_091137499.1

11. NAD(P) transhydrogenase (periplasm) (THD2pp), EC 1.6.1.1
   Nicotinamide adenine dinucleotide - reduced [cytosol] + Nicotinamide adenine dinucleotide phosphate [cytosol] + 2 H+ [periplasm] -> 2 H+ [cytosol] + Nicotinamide adenine dinucleotide [cytosol] + Nicotinamide adenine dinucleotide phosphate - reduced [cytosol]
   Genes: WP_091137494.1 and WP_091137499.1

12. Thioredoxin reductase (NADPH) (TRDR), EC 1.8.1.9
   H+ + Nicotinamide adenine dinucleotide phosphate - reduced + Oxidized thioredoxin -> Nicotinamide adenine dinucleotide phosphate + Reduced thioredoxin  (cytosol)
   Genes: WP_091129405.1 or WP_091133197.1 or WP_091133426.1 or WP_091133640.1 or WP_091138569.1 or (WP_091130365.1 and WP_091133640.1) or (WP_091132963.1 and WP_091133640.1)

13. CYO1a
   2 H+ [cytosol] + 2 Ferricytochrome c [cytosol] + Ubiquinol [cytosol] -> 2 H+ [extracellular space] + 2 Ferrocytochrome c C42H53FeN8O6S2 [cytosol] + Ubiquinone [cytosol]

14. CYO1b
   0.5 O2 + 2 Ferrocytochrome c C42H53FeN8O6S2 -> H2O + 2 Ferricytochrome c  (cytosol)
   Genes: WP_091135315.1 and WP_091135317.1 and WP_091135321.1 and WP_091135322.1